A KEGG organism pathway
Organism: Nitrosopumilus oxyclinae (Prokaryotes > Archaea > Nitrososphaerota > Nitrosopumilus)
Genes are placed on KEGG's reference pathway by orthology. The organism may not use every step.

Reactions:
  L-Methionine => S-Adenosyl-L-methionine. Orthophosphate + Diphosphate + S-Adenosyl-L-methionine <=> ATP + L-Methionine + H2O (R00177, EC 2.5.1.6). Catalysed by S-adenosylmethionine synthetase: C5F49_00510.
  3-Dehydroshikimate => 3,5-Dehydroshikimate. 3-Dehydroshikimate + NADP+ <=> 3,5-Dehydroshikimate + NADPH + H+ (R12885, EC 1.1.1.25). Catalysed by shikimate dehydrogenase: aroE (C5F49_03010).

Name of this pathway: Biosynthesis of various plant secondary metabolites - Nitrosopumilus oxyclinae
KEGG pathway nox00999
Class: Metabolism > Biosynthesis of other secondary metabolites
